Protoheme biosynthesis in Streptococcus infantis ATCC 700779

Class: Porphyrin-containing compound metabolism. Proteins placed by automatic annotation (unreviewed entries).

Member: coproporphyrin ferrochelatase (EC 4.99.1.9). Genes: hemH (HMPREF9423_0787, E8JZX4)
  Fe-coproporphyrin III + 2 H(+) = coproporphyrin III + Fe(2+) [RHEA:49572]
